Pathway: Riboflavin metabolism - Salinispora arenicola
KEGG pathway saq00740
Organism: Salinispora arenicola (Prokaryotes > Bacteria > Actinomycetota > Salinispora)
Genes are placed on KEGG's reference pathway by orthology. The organism may not use every step.
Class: Metabolism > Metabolism of cofactors and vitamins

## Riboflavin biosynthesis, plants and bacteria, GTP => riboflavin/FMN/FAD (module M00125, complete in this genome)
Step 1: GTP => 2,5-Diamino-6-(5-phospho-D-ribosylamino)pyrimidin-4(3H)-one. GTP + 4 H2O <=> Formate + 2,5-Diamino-6-(5-phospho-D-ribosylamino)pyrimidin-4(3H)-one + 2 Orthophosphate (R00425, EC 3.5.4.25). Catalysed by GTP cyclohydrolase II: Sare_2747; 3,4-dihydroxy 2-butanone 4-phosphate synthase / GTP cyclohydrolase II: Sare_1870.
Step 2: 2,5-Diamino-6-(5-phospho-D-ribosylamino)pyrimidin-4(3H)-one => 5-Amino-6-(5'-phosphoribosylamino)uracil. 2,5-Diamino-6-(5-phospho-D-ribosylamino)pyrimidin-4(3H)-one + H2O <=> 5-Amino-6-(5'-phosphoribosylamino)uracil + Ammonia (R03459, EC 3.5.4.26). Catalysed by diaminohydroxyphosphoribosylaminopyrimidine deaminase / 5-amino-6-(5-phosphoribosylamino)uracil reductase: Sare_1867.
Step 3: 5-Amino-6-(5'-phosphoribosylamino)uracil => 5-Amino-6-(5'-phospho-D-ribitylamino)uracil. 5-Amino-6-(5'-phospho-D-ribitylamino)uracil + NADP+ <=> 5-Amino-6-(5'-phosphoribosylamino)uracil + NADPH + H+ (R03458, EC 1.1.1.193). Catalysed by diaminohydroxyphosphoribosylaminopyrimidine deaminase / 5-amino-6-(5-phosphoribosylamino)uracil reductase: Sare_1867.
Step 4: 5-Amino-6-(5'-phospho-D-ribitylamino)uracil => 5-Amino-6-(1-D-ribitylamino)uracil. 5-Amino-6-(5'-phospho-D-ribitylamino)uracil + H2O <=> 5-Amino-6-(1-D-ribitylamino)uracil + Orthophosphate (R07280, EC 3.1.3.104). Catalysed by FMN hydrolase / 5-amino-6-(5-phospho-D-ribitylamino)uracil phosphatase: Sare_4662.
Step 5: New starting compound: D-Ribulose 5-phosphate => L-3,4-Dihydroxybutan-2-one 4-phosphate. D-Ribulose 5-phosphate <=> L-3,4-Dihydroxybutan-2-one 4-phosphate + Formate (R07281, EC 4.1.99.12). Catalysed by 3,4-dihydroxy 2-butanone 4-phosphate synthase / GTP cyclohydrolase II: Sare_1870.
Step 6: 5-Amino-6-(1-D-ribitylamino)uracil + L-3,4-Dihydroxybutan-2-one 4-phosphate => 6,7-Dimethyl-8-(D-ribityl)lumazine. 5-Amino-6-(1-D-ribitylamino)uracil + L-3,4-Dihydroxybutan-2-one 4-phosphate <=> 6,7-Dimethyl-8-(D-ribityl)lumazine + 2 H2O + Orthophosphate (R04457, EC 2.5.1.78). Catalysed by 6,7-dimethyl-8-ribityllumazine synthase: Sare_1871.
Step 7: 6,7-Dimethyl-8-(D-ribityl)lumazine => Riboflavin. 2 6,7-Dimethyl-8-(D-ribityl)lumazine <=> Riboflavin + 5-Amino-6-(1-D-ribitylamino)uracil (R00066, EC 2.5.1.9). Catalysed by riboflavin synthase: Sare_1868.
Step 8: Riboflavin => FMN. ATP + Riboflavin <=> ADP + FMN (R00549, EC 2.7.1.26). Catalysed by riboflavin kinase / FMN adenylyltransferase: Sare_1337.
Step 9: FMN => FAD. ATP + FMN <=> Diphosphate + FAD (R00161, EC 2.7.7.2). Catalysed by riboflavin kinase / FMN adenylyltransferase: Sare_1337.

## Further reactions
  FMN => Riboflavin. FMN + H2O <=> Riboflavin + Orthophosphate (R00548, EC 3.1.3.102). Catalysed by FMN hydrolase / 5-amino-6-(5-phospho-D-ribitylamino)uracil phosphatase: Sare_4662.
  Reduced FMN => Dimethylbenzimidazole. Reduced FMN + Oxygen <=> Dimethylbenzimidazole + D-Erythrose 4-phosphate + H2O (R09083, EC 1.13.11.79). Catalysed by 5,6-dimethylbenzimidazole synthase: Sare_4962.
  Dimethylallyl phosphate + Reduced FMN => Prenylated FMNH2. Dimethylallyl phosphate + Reduced FMN <=> Prenylated FMNH2 + Orthophosphate (R11225, EC 2.5.1.129). Catalysed by flavin prenyltransferase: Sare_4512.
  FMN => Reduced FMN. Reduced FMN + NADP+ <=> FMN + NADPH + H+ (R05706, EC 1.5.1.38). Catalysed by FMN reductase: Sare_3268.
  Dimethylallyl diphosphate => Dimethylallyl phosphate. Dimethylallyl diphosphate + H2O <=> Dimethylallyl phosphate + Orthophosphate (R12896, EC 3.6.1.-). Catalysed by ADP-ribose diphosphatase: Sare_4804.

## Compounds on the reference map, across all species
FAD; GTP; FMN; D-Ribulose 5-phosphate; Dimethylallyl diphosphate; Riboflavin; Ribitol; Reduced riboflavin; 5-Amino-6-(5'-phosphoribosylamino)uracil; 2,5-Diamino-6-(5-phospho-D-ribosylamino)pyrimidin-4(3H)-one; FADH2; Prenol; Lumichrome; Reduced FMN; Dimethylbenzimidazole; 6,7-Dimethyl-8-(D-ribityl)lumazine; 5-Amino-6-(5'-phospho-D-ribitylamino)uracil; 5-Amino-6-(1-D-ribitylamino)uracil; 7-Hydroxy-6-methyl-8-ribityllumazine; L-3,4-Dihydroxybutan-2-one 4-phosphate; 2-Amino-5-formylamino-6-(5-phospho-D-ribosylamino)pyrimidin-4(3H)-one; 2,5-Diamino-6-(5-phospho-D-ribitylamino)pyrimidin-4(3H)-one; Dimethylallyl phosphate; Prenylated FMNH2

## Modules complete in this genome
  Riboflavin biosynthesis, plants and bacteria, GTP => riboflavin/FMN/FAD (M00125)

## Related pathways
  Pentose phosphate pathway; Pentose and glucuronate interconversions; Purine metabolism; Porphyrin metabolism; Terpenoid backbone biosynthesis
